Organism: Aspergillus brasiliensis CBS 101740. Proteins placed by automatic annotation (unreviewed entries).

Other members. Genes: ASPBRDRAFT_138311 (A0A1L9U3X6), ASPBRDRAFT_199977 (A0A1L9U7Y9), ASPBRDRAFT_52830 (A0A1L9UT13), ASPBRDRAFT_40579 (A0A1L9UUL7), ASPBRDRAFT_52216 (A0A1L9UYE0), ASPBRDRAFT_114314 (A0A1L9V246)

Pathway: N-glycan degradation (glycan metabolism) in Aspergillus brasiliensis CBS 101740.
